Organism: Luteimonas wenzhouensis. Proteins placed by automatic annotation (unreviewed entries).

Sub-pathway: GMP from XMP (L-Gln route)
Step 1 of 1: GMP synthase (glutamine-hydrolyzing) (EC 6.3.5.2). Genes: guaA (FQY79_13550, A0A5C5TVU1)
  XMP + L-glutamine + ATP + H2O = GMP + L-glutamate + AMP + diphosphate + 2 H(+) [RHEA:11680]

Pathway: GMP biosynthesis (purine metabolism) in Luteimonas wenzhouensis.
